# Biosynthesis of various plant secondary metabolites - Actinoalloteichus hymeniacidonis
KEGG pathway ahm00999
Organism: Actinoalloteichus hymeniacidonis (Prokaryotes > Bacteria > Actinomycetota > Actinoalloteichus)
The steps and any description are KEGG's general ones. This genome's genes are matched to them by orthology.
Class: Metabolism > Biosynthesis of other secondary metabolites

## Reactions
* L-Methionine => S-Adenosyl-L-methionine. Orthophosphate + Diphosphate + S-Adenosyl-L-methionine <=> ATP + L-Methionine + H2O (R00177, EC 2.5.1.6). Catalysed by S-adenosylmethionine synthetase: TL08_11530.
* cis-beta-D-Glucosyl-2-hydroxycinnamate => cis-2-Hydroxycinnamate. cis-beta-D-Glucosyl-2-hydroxycinnamate + H2O <=> cis-2-Hydroxycinnamate + D-Glucose (R04998, EC 3.2.1.21). Catalysed by beta-glucosidase: TL08_07580, TL08_18435; beta-glucosidase: TL08_07050, TL08_11125, TL08_17660.
